Pentose phosphate pathway in Brachybacterium aquaticum

Class: Carbohydrate degradation. Proteins placed by automatic annotation (unreviewed entries).

Sub-pathway: D-glyceraldehyde 3-phosphate and beta-D-fructose 6-phosphate from D-ribose 5-phosphate and D-xylulose 5-phosphate (non-oxidative stage)
Step 2 of 3: transaldolase (EC 2.2.1.2). Genes: tal (HNR70_001324, A0A841AD08)
  D-sedoheptulose 7-phosphate + D-glyceraldehyde 3-phosphate = D-erythrose 4-phosphate + beta-D-fructose 6-phosphate [RHEA:17053]

Sub-pathway: D-ribulose 5-phosphate from D-glucose 6-phosphate (oxidative stage)
Step 1 of 3: glucose-6-phosphate dehydrogenase (NADP(+)) (EC 1.1.1.49); glucose-6-phosphate dehydrogenase [NAD(P)(+)] (EC 1.1.1.363). Genes: zwf (HNR70_001325, A0A841AE02)
  D-glucose 6-phosphate + NADP(+) = 6-phospho-D-glucono-1,5-lactone + NADPH + H(+) [RHEA:15841]
Step 2 of 3: 6-phosphogluconolactonase (EC 3.1.1.31). Genes: HNR70_001326 (A0A841AC42)
  6-phospho-D-glucono-1,5-lactone + H2O = 6-phospho-D-gluconate + H(+) [RHEA:12556]
Step 3 of 3: phosphogluconate dehydrogenase (NADP(+)-dependent, decarboxylating) (EC 1.1.1.44). Genes: HNR70_002091 (A0A841AGV9)
  6-phospho-D-gluconate + NADP(+) = D-ribulose 5-phosphate + CO2 + NADPH [RHEA:10116]
